Organism: Bacteriovorax stolpii DSM 12778, genome GCF_002872415.1 (Bdellovibrionota); 8 of 12 orthologous groups of one pathway present.

- AtpA, FoF1-type ATP synthase, alpha subunit (COG0056; EC 7.1.2.2): C0V70_RS18855 (WP_272868947.1, 500 aa)
- AtpD, FoF1-type ATP synthase, beta subunit (COG0055; EC 7.1.2.2): C0V70_RS18845 (WP_102245414.1, 472 aa)
- AtpG, FoF1-type ATP synthase, gamma subunit (COG0224; EC 7.1.2.2): C0V70_RS18850 (WP_102245415.1, 289 aa)
- AtpH, FoF1-type ATP synthase, delta subunit (COG0712; EC 7.1.2.2): C0V70_RS18860 (WP_102245417.1, 179 aa)
- AtpC, FoF1-type ATP synthase, epsilon subunit (COG0355; EC 7.1.2.2): C0V70_RS18840 (WP_102245413.1, 141 aa)
- AtpB, FoF1-type ATP synthase, membrane subunit a (COG0356; EC 7.1.2.2): C0V70_RS00065 (WP_102241820.1, 270 aa)
- AtpF, FoF1-type ATP synthase, membrane subunit b or b' (COG0711; EC 7.1.2.2): C0V70_RS18865 (WP_102245418.1, 182 aa)
- AtpE, FoF1-type ATP synthase, membrane subunit c/Archaeal/vacuolar-type H+-ATPase, subunit K (COG0636; EC 7.1.2.2): C0V70_RS00070 (WP_102241821.1, 105 aa)
Not found in this genome: AtpI (COG3312), AtpZ (COG5336), Atp1 (COG5756), AtpR (COG5757)

Pathway or system: FoF1-type ATP synthase.
